Organism: Heyndrickxia oleronia. Proteins placed by automatic annotation (unreviewed entries).

Member: beta-ketoacyl-[acyl-carrier-protein] synthase III (EC 2.3.1.180); branched-chain beta-ketoacyl-[acyl-carrier-protein] synthase (EC 2.3.1.300). Genes: fabH (BWZ43_22655, A0A8E2I3L9), fabH (BWZ43_12325, A0A8E2LEA6)
  malonyl-[ACP] + acetyl-CoA + H(+) = 3-oxobutanoyl-[ACP] + CO2 + CoA [RHEA:12080]
  2-methylpropanoyl-CoA + malonyl-[ACP] + H(+) = 4-methyl-3-oxopentanoyl-[ACP] + CO2 + CoA [RHEA:42268]
  butanoyl-CoA + malonyl-[ACP] + H(+) = 3-oxohexanoyl-[ACP] + CO2 + CoA [RHEA:42248]
  hexanoyl-CoA + malonyl-[ACP] + H(+) = 3-oxooctanoyl-[ACP] + CO2 + CoA [RHEA:42256]
  3-methylbutanoyl-CoA + malonyl-[ACP] + H(+) = 5-methyl-3-oxohexanoyl-[ACP] + CO2 + CoA [RHEA:42272]
  propanoyl-CoA + malonyl-[ACP] + H(+) = 3-oxopentanoyl-[ACP] + CO2 + CoA [RHEA:42244]
  (2S)-2-methylbutanoyl-CoA + malonyl-[ACP] + H(+) = (4S)-4-methyl-3-oxohexanoyl-[ACP] + CO2 + CoA [RHEA:42276]
  heptanoyl-CoA + malonyl-[ACP] + H(+) = 3-oxononanoyl-[ACP] + CO2 + CoA [RHEA:42260]
  pentanoyl-CoA + malonyl-[ACP] + H(+) = 3-oxoheptanoyl-[ACP] + CO2 + CoA [RHEA:42252]
Member: 3-oxoacyl-[acyl-carrier-protein] reductase (EC 1.1.1.100). Genes: BWZ43_06020 (A0A8E2IAB3), BWZ43_07285 (A0A8E2ICS0)
  a (3R)-hydroxyacyl-[ACP] + NADP(+) = a 3-oxoacyl-[ACP] + NADPH + H(+) [RHEA:17397]
Member: beta-ketoacyl-[acyl-carrier-protein] synthase I (EC 2.3.1.41); beta-ketoacyl-[acyl-carrier-protein] synthase II (EC 2.3.1.179). Genes: BWZ43_22660 (A0A8E2I4R4), BWZ43_08460 (A0A8E2I8V5)
  a fatty acyl-[ACP] + malonyl-[ACP] + H(+) = a 3-oxoacyl-[ACP] + holo-[ACP] + CO2 [RHEA:22836]
  (9Z)-hexadecenoyl-[ACP] + malonyl-[ACP] + H(+) = 3-oxo-(11Z)-octadecenoyl-[ACP] + holo-[ACP] + CO2 [RHEA:55040]
Other members. Genes: acpP (BWZ43_06015, A0A8E2I9H9), BWZ43_02755 (A0A8E2IH78)

Pathway: fatty acid biosynthesis (lipid metabolism) in Heyndrickxia oleronia.
